L-lysine biosynthesis via DAP pathway in Edaphosphingomonas fennica

Class: Amino-acid biosynthesis. Proteins placed by automatic annotation (unreviewed entries).

Sub-pathway: (S)-tetrahydrodipicolinate from L-aspartate
Step 1 of 4: aspartate kinase (EC 2.7.2.4). Genes: CV103_18655 (A0A2T4HMM9)
  L-aspartate + ATP = 4-phospho-L-aspartate + ADP [RHEA:23776]
Step 2 of 4: aspartate-semialdehyde dehydrogenase (EC 1.2.1.11). Genes: asd (CV103_07420, A0A2T4I4R1)
  L-aspartate 4-semialdehyde + phosphate + NADP(+) = 4-phospho-L-aspartate + NADPH + H(+) [RHEA:24284]
Step 3 of 4: 4-hydroxy-tetrahydrodipicolinate synthase (EC 4.3.3.7). Genes: dapA (CV103_19140, A0A2T4HN84)
  L-aspartate 4-semialdehyde + pyruvate = (2S,4S)-4-hydroxy-2,3,4,5-tetrahydrodipicolinate + H2O + H(+) [RHEA:34171]
Step 4 of 4: 4-hydroxy-tetrahydrodipicolinate reductase (EC 1.17.1.8). Genes: dapB (CV103_19515, A0A2T4HN29)
  (S)-2,3,4,5-tetrahydrodipicolinate + NADP(+) + H2O = (2S,4S)-4-hydroxy-2,3,4,5-tetrahydrodipicolinate + NADPH + H(+) [RHEA:35331]
  (S)-2,3,4,5-tetrahydrodipicolinate + NAD(+) + H2O = (2S,4S)-4-hydroxy-2,3,4,5-tetrahydrodipicolinate + NADH + H(+) [RHEA:35323]

Sub-pathway: LL-2,6-diaminopimelate from (S)-tetrahydrodipicolinate (succinylase route)
Step 1 of 3: 2,3,4,5-tetrahydropyridine-2,6-dicarboxylate N-succinyltransferase (EC 2.3.1.117). Genes: dapD (CV103_15825, A0A2T4HQ98)
  (S)-2,3,4,5-tetrahydrodipicolinate + succinyl-CoA + H2O = (S)-2-succinylamino-6-oxoheptanedioate + CoA [RHEA:17325]
Step 3 of 3: succinyl-diaminopimelate desuccinylase (EC 3.5.1.18). Genes: dapE (CV103_05650, A0A2T4I5S1)
  N-succinyl-(2S,6S)-2,6-diaminopimelate + H2O = (2S,6S)-2,6-diaminopimelate + succinate [RHEA:22608]

Sub-pathway: DL-2,6-diaminopimelate from LL-2,6-diaminopimelate
Step 1 of 1: diaminopimelate epimerase (EC 5.1.1.7). Genes: dapF (CV103_03910, A0A2T4I6H3)
  (2S,6S)-2,6-diaminopimelate = meso-2,6-diaminopimelate [RHEA:15393]

Sub-pathway: L-lysine from DL-2,6-diaminopimelate
Step 1 of 1: diaminopimelate decarboxylase (EC 4.1.1.20). Genes: lysA (CV103_00370, A0A2T4I8F9)
  meso-2,6-diaminopimelate + H(+) = L-lysine + CO2 [RHEA:15101]
